One subsystem of Afu_draft (panAsp-GEM), a genome-scale metabolic model of Aspergillus fumigatus: 7 reactions and 10 genes.
The model file names no subsystems; reactions are grouped by the subsystem or pathway that their identifiers have in BiGG, VMH, KEGG or MetaCyc, so a group may be only a fragment of its pathway.

1. (R)-3-Hydroxybutanoate:NAD+ oxidoreductase, EC 1.1.1.30
   NADH + acetoacetate → NAD(+) + (R)-3-hydroxybutanoate  (cytoplasm)
   Genes: cluster_2369

2. (S)-3-Hydroxybutanoyl-CoA:NADP+ oxidoreductase, EC 1.1.1.157
   NADP(+) + (S)-3-Hydroxybutanoyl-CoA ⇌ NADPH + acetoacetyl-CoA  (mitochondrion)
   Genes: cluster_3094

3. butanol dehydrogenase, EC 1.1.1.-
   NADPH + butanal ⇌ NADP(+) + n-butanol  (cytoplasm)
   Genes: cluster_10256 or cluster_11647 or cluster_1844 or cluster_8792 or cluster_9943

4. (S)-2-Acetolactate pyruvate-lyase (carboxylating), EC 2.2.1.6
   thiamin diphosphate + (2S)-2-hydroxy-2-methyl-3-oxobutanoate ⇌ pyruvate + 2-(alpha-Hydroxyethyl)thiamine diphosphate  (cytoplasm)
   Genes: (cluster_11260 and cluster_2823) or cluster_2823

5. (S)-2-Acetolactate pyruvate-lyase (carboxylating), EC 2.2.1.6
   (2S)-2-hydroxy-2-methyl-3-oxobutanoate + thiamin diphosphate ⇌ pyruvate + 2-(alpha-Hydroxyethyl)thiamine diphosphate  (mitochondrion)
   Genes: (cluster_11260 and cluster_2823) or cluster_2823

6. Butanoate:CoA ligase (AMP-forming), EC 6.2.1.2
   ATP + CoA + butyrate → diphosphate + AMP + butyryl-CoA  (cytoplasm)
   Genes: cluster_4700

7. Butanoate:CoA ligase (AMP-forming), EC 6.2.1.2
   ATP + CoA + butyrate → AMP + diphosphate + butyryl-CoA  (mitochondrion)
   Genes: cluster_4700

Genes: cluster_2369, cluster_3094, cluster_10256, cluster_11647, cluster_1844, cluster_8792, cluster_9943, cluster_11260, cluster_2823, cluster_4700

Subsystem: Butanoate metabolism